Slc9d1
Organism: Rattus norvegicus (translated from human by orthology)
Identifier: D4A9M9

Regulation collected from pathway and interaction resources:
1. Myc (Myc proto-oncogene protein) inhibits Slc9d1 [SPIKE; PMID 17093053]
2. A0A0G2JSI8 regulates transcription of Slc9d1 [HTRIdb; PMID 20610535]